Glycerol fermentation in Colletotrichum shisoi

Class: Polyol metabolism. Proteins placed by automatic annotation (unreviewed entries).

Sub-pathway: glycerone phosphate from glycerol (oxidative route)
Step 2 of 2: glycerone kinase (EC 2.7.1.29); triokinase (EC 2.7.1.28). Genes: DAK (CSHISOI_10019, A0A5Q4BFQ3), Dak1-1 (CSHISOI_09455, A0A5Q4BGS8), Dak1-2 (CSHISOI_01057, A0A5Q4C611)
  dihydroxyacetone + ATP = dihydroxyacetone phosphate + ADP + H(+) [RHEA:15773]
  D-glyceraldehyde + ATP = D-glyceraldehyde 3-phosphate + ADP + H(+) [RHEA:13941]
